UMP biosynthesis via salvage pathway in Streptomyces dysideae

Class: Pyrimidine metabolism. Proteins placed by automatic annotation (unreviewed entries).

Sub-pathway: UMP from uracil
Step 1 of 1: uracil phosphoribosyltransferase (EC 2.4.2.9). Genes: upp (AQJ91_18045, A0A101UZH1)
  UMP + diphosphate = 5-phospho-alpha-D-ribose 1-diphosphate + uracil [RHEA:13017]
